Pyridoxine 5'-phosphate biosynthesis in Myxacorys almedinensis A

Class: Cofactor biosynthesis. Proteins placed by automatic annotation (unreviewed entries).

Sub-pathway: pyridoxine 5'-phosphate from D-erythrose 4-phosphate
Step 4 of 5: 4-hydroxythreonine-4-phosphate dehydrogenase (EC 1.1.1.262). Genes: pdxA (GS601_05520, A0A8J7YY16)
  4-(phosphooxy)-L-threonine + NAD(+) = 3-amino-2-oxopropyl phosphate + CO2 + NADH [RHEA:32275]
Step 5 of 5: pyridoxine 5'-phosphate synthase (EC 2.6.99.2). Genes: pdxJ (GS601_09385, A0A8J7YZP6)
  3-amino-2-oxopropyl phosphate + 1-deoxy-D-xylulose 5-phosphate = pyridoxine 5'-phosphate + phosphate + 2 H2O + H(+) [RHEA:15265]
